L-proline biosynthesis in Batrachochytrium dendrobatidis JAM81

Class: Amino-acid biosynthesis. Proteins placed by automatic annotation (unreviewed entries).

Sub-pathway: L-glutamate 5-semialdehyde from L-glutamate
Step 2 of 2: glutamate-5-semialdehyde dehydrogenase (EC 1.2.1.41). Genes: BATDEDRAFT_87429 (F4NZZ4)
  L-glutamate 5-semialdehyde + phosphate + NADP(+) = L-glutamyl 5-phosphate + NADPH + H(+) [RHEA:19541]

Sub-pathway: L-glutamate 5-semialdehyde from L-ornithine
Step 1 of 1: ornithine aminotransferase (EC 2.6.1.13). Genes: BATDEDRAFT_20895 (F4PCC3)
  a 2-oxocarboxylate + L-ornithine = L-glutamate 5-semialdehyde + an L-alpha-amino acid [RHEA:13877]

Sub-pathway: L-proline from L-glutamate 5-semialdehyde
Step 1 of 1: pyrroline-5-carboxylate reductase (EC 1.5.1.2). Genes: BATDEDRAFT_24855 (F4P384)
  L-proline + NADP(+) = (S)-1-pyrroline-5-carboxylate + NADPH + 2 H(+) [RHEA:14109]
